Neoplasm Seeding
Mus musculus, Rat Genome Database disease ontology annotations

The local implantation of tumor cells by contamination of instruments and surgical equipment during and after surgical resection, resulting in local growth of the cells and tumor formation.

Identifier: DOID:9007809
Parent terms: is a Neoplasm Metastasis
Evidence codes: ISO sequence orthology

Genes annotated directly (1):
- Cdh1 (cadherin 1): ISO from CTD PMID:27224422
